Fatty acid degradation - Janthinobacterium svalbardensis
KEGG pathway jsv00071
Organism: Janthinobacterium svalbardensis (Prokaryotes > Bacteria > Betaproteobacteria > Janthinobacterium)
Derived from the reference map by orthology, which does not show that the pathway is active here.
Class: Metabolism > Lipid metabolism

beta-Oxidation (module M00087, partly present):
1. Palmitoyl-CoA => trans-Hexadec-2-enoyl-CoA. Palmitoyl-CoA + FAD <=> trans-Hexadec-2-enoyl-CoA + FADH2 (R01279, EC 1.3.99.-). Catalysed by acyl-CoA dehydrogenase: CNX70_04345.
2. trans-Hexadec-2-enoyl-CoA <=> (S)-3-Hydroxyhexadecanoyl-CoA. Reaction R04738. No gene is listed for this step.
3. (S)-3-Hydroxyhexadecanoyl-CoA <=> 3-Oxopalmitoyl-CoA. (S)-3-Hydroxyhexadecanoyl-CoA + NAD+ <=> 3-Oxopalmitoyl-CoA + NADH + H+ (R04737, EC 1.1.1.35). Catalysed by 3-hydroxyacyl-CoA dehydrogenase: CNX70_03825, CNX70_16270.
4. 3-Oxopalmitoyl-CoA <=> Tetradecanoyl-CoA + Acetyl-CoA. Tetradecanoyl-CoA + Acetyl-CoA <=> CoA + 3-Oxopalmitoyl-CoA (R03991, EC 2.3.1.16). Catalysed by acetyl-CoA acyltransferase: CNX70_03835, CNX70_16215.
5. Tetradecanoyl-CoA => trans-Tetradec-2-enoyl-CoA. Tetradecanoyl-CoA + FAD <=> trans-Tetradec-2-enoyl-CoA + FADH2 (R03990, EC 1.3.99.-). Catalysed by acyl-CoA dehydrogenase: CNX70_04345.
6. trans-Tetradec-2-enoyl-CoA <=> (S)-3-Hydroxytetradecanoyl-CoA. Reaction R04740. No gene is listed for this step.
7. (S)-3-Hydroxytetradecanoyl-CoA <=> 3-Oxotetradecanoyl-CoA. (S)-3-Hydroxytetradecanoyl-CoA + NAD+ <=> 3-Oxotetradecanoyl-CoA + NADH (R04739, EC 1.1.1.35). Catalysed by 3-hydroxyacyl-CoA dehydrogenase: CNX70_03825, CNX70_16270.
8. 3-Oxotetradecanoyl-CoA <=> Lauroyl-CoA + Acetyl-CoA. Lauroyl-CoA + Acetyl-CoA <=> CoA + 3-Oxotetradecanoyl-CoA (R03858, EC 2.3.1.16). Catalysed by acetyl-CoA acyltransferase: CNX70_03835, CNX70_16215.
9. Lauroyl-CoA => 2-trans-Dodecenoyl-CoA. Lauroyl-CoA + FAD <=> 2-trans-Dodecenoyl-CoA + FADH2 (R03857, EC 1.3.99.-). Catalysed by acyl-CoA dehydrogenase: CNX70_04345.
10. 2-trans-Dodecenoyl-CoA <=> (S)-3-Hydroxydodecanoyl-CoA. Reaction R04170. No gene is listed for this step.
11. (S)-3-Hydroxydodecanoyl-CoA <=> 3-Oxododecanoyl-CoA. (S)-3-Hydroxydodecanoyl-CoA + NAD+ <=> 3-Oxododecanoyl-CoA + NADH + H+ (R04741, EC 1.1.1.35). Catalysed by 3-hydroxyacyl-CoA dehydrogenase: CNX70_03825, CNX70_16270.
12. 3-Oxododecanoyl-CoA <=> Decanoyl-CoA + Acetyl-CoA. Decanoyl-CoA + Acetyl-CoA <=> CoA + 3-Oxododecanoyl-CoA (R04742, EC 2.3.1.16). Catalysed by acetyl-CoA acyltransferase: CNX70_03835, CNX70_16215.
13. Decanoyl-CoA => trans-Dec-2-enoyl-CoA. Decanoyl-CoA + FAD <=> trans-Dec-2-enoyl-CoA + FADH2 (R04754, EC 1.3.99.-). Catalysed by acyl-CoA dehydrogenase: CNX70_04345.
14. trans-Dec-2-enoyl-CoA <=> (S)-Hydroxydecanoyl-CoA. Reaction R04744. No gene is listed for this step.
15. (S)-Hydroxydecanoyl-CoA <=> 3-Oxodecanoyl-CoA. (S)-Hydroxydecanoyl-CoA + NAD+ <=> 3-Oxodecanoyl-CoA + NADH + H+ (R04743, EC 1.1.1.35). Catalysed by 3-hydroxyacyl-CoA dehydrogenase: CNX70_03825, CNX70_16270.
16. 3-Oxodecanoyl-CoA <=> Octanoyl-CoA + Acetyl-CoA. Octanoyl-CoA + Acetyl-CoA <=> CoA + 3-Oxodecanoyl-CoA (R03778, EC 2.3.1.16). Catalysed by acetyl-CoA acyltransferase: CNX70_03835, CNX70_16215.
17. Octanoyl-CoA => trans-Oct-2-enoyl-CoA. Octanoyl-CoA + FAD <=> trans-Oct-2-enoyl-CoA + FADH2 (R03777, EC 1.3.99.-). Catalysed by acyl-CoA dehydrogenase: CNX70_04345.
18. trans-Oct-2-enoyl-CoA <=> (S)-3-Hydroxyoctanoyl-CoA. Reaction R04746. No gene is listed for this step.
19. (S)-3-Hydroxyoctanoyl-CoA <=> 3-Oxooctanoyl-CoA. (S)-3-Hydroxyoctanoyl-CoA + NAD+ <=> 3-Oxooctanoyl-CoA + NADH + H+ (R04745, EC 1.1.1.35). Catalysed by 3-hydroxyacyl-CoA dehydrogenase: CNX70_03825, CNX70_16270.
20. 3-Oxooctanoyl-CoA <=> Hexanoyl-CoA + Acetyl-CoA. Hexanoyl-CoA + Acetyl-CoA <=> CoA + 3-Oxooctanoyl-CoA (R04747, EC 2.3.1.16). Catalysed by acetyl-CoA acyltransferase: CNX70_03835, CNX70_16215.
21. Hexanoyl-CoA => trans-Hex-2-enoyl-CoA. Hexanoyl-CoA + FAD <=> trans-Hex-2-enoyl-CoA + FADH2 (R04751, EC 1.3.8.1, 1.3.99.-). Catalysed by butyryl-CoA dehydrogenase: CNX70_00805; acyl-CoA dehydrogenase: CNX70_04345.
22. trans-Hex-2-enoyl-CoA <=> (S)-Hydroxyhexanoyl-CoA. Reaction R04749. No gene is listed for this step.
23. (S)-Hydroxyhexanoyl-CoA <=> 3-Oxohexanoyl-CoA. (S)-Hydroxyhexanoyl-CoA + NAD+ <=> 3-Oxohexanoyl-CoA + NADH + H+ (R04748, EC 1.1.1.35). Catalysed by 3-hydroxyacyl-CoA dehydrogenase: CNX70_03825, CNX70_16270.
24. 3-Oxohexanoyl-CoA <=> Butanoyl-CoA + Acetyl-CoA. Acetyl-CoA + Butanoyl-CoA <=> CoA + 3-Oxohexanoyl-CoA (R01177, EC 2.3.1.16, 2.3.1.9). Catalysed by acetyl-CoA C-acetyltransferase: CNX70_00795, CNX70_02130, CNX70_16215; acetyl-CoA acyltransferase: CNX70_03835, CNX70_16215.
25. Butanoyl-CoA => Crotonoyl-CoA. Butanoyl-CoA + FAD <=> FADH2 + Crotonoyl-CoA (R01175, EC 1.3.8.1, 1.3.99.-). Catalysed by butyryl-CoA dehydrogenase: CNX70_00805; acyl-CoA dehydrogenase: CNX70_04345.
26. Crotonoyl-CoA <=> (S)-3-Hydroxybutanoyl-CoA. Reaction R03026. No gene is listed for this step.
27. (S)-3-Hydroxybutanoyl-CoA <=> Acetoacetyl-CoA. (S)-3-Hydroxybutanoyl-CoA + NAD+ <=> Acetoacetyl-CoA + NADH + H+ (R01975, EC 1.1.1.35). Catalysed by 3-hydroxyacyl-CoA dehydrogenase: CNX70_03825, CNX70_16270.
28. Acetoacetyl-CoA <=> Acetyl-CoA. 2 Acetyl-CoA <=> CoA + Acetoacetyl-CoA (R00238, EC 2.3.1.16, 2.3.1.9). Catalysed by acetyl-CoA C-acetyltransferase: CNX70_00795, CNX70_02130, CNX70_16215; acetyl-CoA acyltransferase: CNX70_03835, CNX70_16215.

Further reactions:
* Hexadecanoic acid <=> Palmitoyl-CoA. ATP + Hexadecanoic acid + CoA <=> AMP + Palmitoyl-CoA + Diphosphate (R01280, EC 6.2.1.3). Catalysed by long-chain-fatty-acid---CoA ligase: CNX70_01955, CNX70_12230, CNX70_13245, CNX70_27655, CNX70_27660.
* Glutaryl-CoA => Crotonoyl-CoA. Glutaryl-CoA + FAD <=> FADH2 + Crotonoyl-CoA + CO2 (R02487, EC 1.3.8.6). Catalysed by glutaryl-CoA dehydrogenase: CNX70_27075.
* Primary alcohol <=> Aldehyde. Primary alcohol + NAD+ <=> Aldehyde + NADH + H+ (R00623, EC 1.1.1.1). Catalysed by S-(hydroxymethyl)glutathione dehydrogenase / alcohol dehydrogenase: CNX70_04170, CNX70_05170; alcohol dehydrogenase, propanol-preferring: CNX70_15760.
* Aldehyde <=> Fatty acid. Aldehyde + NAD+ + H2O <=> Fatty acid + NADH + H+ (R00631, EC 1.2.1.3). Catalysed by aldehyde dehydrogenase (NAD+): CNX70_06050.

Modules complete in this genome:
* beta-Oxidation, acyl-CoA synthesis (M00086)
